RNA processing > RNA homeostasis > Exosome complex > EXO9 core complex > component CSL4
Marchantia polymorpha, MapMan bin assignment (MapMan store resource 538)

Identifier: 16.4.2.1.8
Parent bin: RNA processing > RNA homeostasis > Exosome complex > EXO9 core complex

Genes assigned to this bin (1):
- mapoly0063s0053
